# Chromatin organisation > nucleosome remodeling > SWR1 chromatin remodeling complex > helicase component RVB

Organism: Amborella trichopoda
Source: MapMan bin assignment (PLAZA 5.0)

Genes assigned to this bin (2):
- ATR0115G019
- ATR0824G271

Identifier: 12.4.4.5
Parent bin: Chromatin organisation > nucleosome remodeling > SWR1 chromatin remodeling complex
